Naphthalene degradation - Peribacillus butanolivorans
KEGG pathway pbut00626
Organism: Peribacillus butanolivorans (Prokaryotes > Bacteria > Bacilli > Peribacillus)
The steps and any description are KEGG's general ones. This genome's genes are matched to them by orthology.
Class: Metabolism > Xenobiotics biodegradation and metabolism

[Reactions]
- 1-Hydroxymethylnaphthalene => 1-Naphthaldehyde. 1-Hydroxymethylnaphthalene + NAD+ <=> 1-Naphthaldehyde + NADH + H+ (R06917, EC 1.1.1.1). Catalysed by alcohol dehydrogenase, propanol-preferring: DTO10_14060.
- (2-Naphthyl)methanol => 2-Naphthaldehyde. (2-Naphthyl)methanol + NAD+ <=> 2-Naphthaldehyde + NADH + H+ (R06927, EC 1.1.1.1). Catalysed by alcohol dehydrogenase, propanol-preferring: DTO10_14060.
